# Peptidoglycan biosynthesis - Alistipes putredinis
KEGG pathway aput00550
Organism: Alistipes putredinis (Prokaryotes > Bacteria > Bacteroidota > Alistipes)
Projected from a reference pathway through KEGG orthologs, so not all of it need apply to this organism.
Class: Metabolism > Glycan biosynthesis and metabolism

[Reactions]
- UDP-N-acetylmuramoyl-L-alanyl-gamma-D-glutamyl-L-lysine + D-Alanyl-D-alanine => UDPMurNAc(oyl-L-Ala-D-gamma-Glu-L-Lys-D-Ala-D-Ala). ATP + UDP-N-acetylmuramoyl-L-alanyl-gamma-D-glutamyl-L-lysine + D-Alanyl-D-alanine <=> ADP + Orthophosphate + UDPMurNAc(oyl-L-Ala-D-gamma-Glu-L-Lys-D-Ala-D-Ala) (R04573, EC 6.3.2.10). Catalysed by Alr-MurF fusion protein: alr (L6V35_05055); UDP-N-acetylmuramoyl-tripeptide--D-alanyl-D-alanine ligase: L6V35_03805.
- MurAc(oyl-L-Ala-D-gamma-Glu-L-Lys-D-Ala-D-Ala)-diphospho-undecaprenol => Undecaprenyl-diphospho-N-acetylmuramoyl-(N-acetylglucosamine)-L-alanyl-gamma-D-glutamyl-L-lysyl-D-alanyl-D-alanine. MurAc(oyl-L-Ala-D-gamma-Glu-L-Lys-D-Ala-D-Ala)-diphospho-undecaprenol + UDP-N-acetyl-alpha-D-glucosamine <=> Undecaprenyl-diphospho-N-acetylmuramoyl-(N-acetylglucosamine)-L-alanyl-gamma-D-glutamyl-L-lysyl-D-alanyl-D-alanine + UDP (R05662, EC 2.4.1.227). Catalysed by UDP-N-acetylglucosamine--N-acetylmuramyl-(pentapeptide) pyrophosphoryl-undecaprenol N-acetylglucosamine transferase: murG (L6V35_02140).
- UDP-N-acetylmuramoyl-L-alanyl-gamma-D-glutamyl-meso-2,6-diaminopimelate + D-Alanyl-D-alanine => UDP-N-acetylmuramoyl-L-alanyl-D-glutamyl-6-carboxy-L-lysyl-D-alanyl-D-alanine. ATP + UDP-N-acetylmuramoyl-L-alanyl-gamma-D-glutamyl-meso-2,6-diaminopimelate + D-Alanyl-D-alanine <=> ADP + Orthophosphate + UDP-N-acetylmuramoyl-L-alanyl-D-glutamyl-6-carboxy-L-lysyl-D-alanyl-D-alanine (R04617, EC 6.3.2.10). Catalysed by Alr-MurF fusion protein: alr; UDP-N-acetylmuramoyl-tripeptide--D-alanyl-D-alanine ligase: L6V35_03805.
- Undecaprenyl-diphospho-N-acetylmuramoyl-L-alanyl-D-glutamyl-meso-2,6-diaminopimeloyl-D-alanyl-D-alanine => Undecaprenyl-diphospho-N-acetylmuramoyl-(N-acetylglucosamine)-L-alanyl-D-glutamyl-meso-2,6-diaminopimeloyl-D-alanyl-D-alanine. Undecaprenyl-diphospho-N-acetylmuramoyl-L-alanyl-D-glutamyl-meso-2,6-diaminopimeloyl-D-alanyl-D-alanine + UDP-N-acetyl-alpha-D-glucosamine <=> Undecaprenyl-diphospho-N-acetylmuramoyl-(N-acetylglucosamine)-L-alanyl-D-glutamyl-meso-2,6-diaminopimeloyl-D-alanyl-D-alanine + UDP (R05032, EC 2.4.1.227). Catalysed by UDP-N-acetylglucosamine--N-acetylmuramyl-(pentapeptide) pyrophosphoryl-undecaprenol N-acetylglucosamine transferase: murG.
- D-Alanine <=> D-Alanyl-D-alanine. ATP + 2 D-Alanine <=> ADP + Orthophosphate + D-Alanyl-D-alanine (R01150, EC 6.3.2.4). Catalysed by D-alanine-D-alanine ligase: L6V35_03800.
- di-trans,poly-cis-Undecaprenyl diphosphate => di-trans,poly-cis-Undecaprenyl phosphate. di-trans,poly-cis-Undecaprenyl diphosphate + H2O <=> di-trans,poly-cis-Undecaprenyl phosphate + Orthophosphate (R05627, EC 3.6.1.27). Catalysed by undecaprenyl-diphosphatase: L6V35_07955.

[Other genes on the map]
- L6V35_05780: hypothetical protein [K05367; EC 2.4.99.28]
- L6V35_02135: FtsW/RodA/SpoVE family cell cycle protein [K03588; EC 2.4.99.28]
- L6V35_02115: PASTA domain-containing protein [K03587; EC 3.4.16.4]
